AGORA2 Melainabacterium MEL A1: Vitamin B12 metabolism
Organism: Melainabacterium MEL A1
5 reactions.
Reactions are grouped by the subsystem they have in other AGORA2 strains.

reaction | equation | compartment | EC | gene rule | PMID
CBIAT: Cobinamide adenyltransferase | ATP + Cobinamide + H+ <-> Adenosyl cobinamide + triphosphate(5-) | cytoplasm | 2.5.1.17 | - | -
ADOCBIK: Adenosyl cobinamide kinase | Adenosyl cobinamide + ATP -> Adenosyl cobinamide phosphate + ADP + H+ | cytoplasm | 2.7.1.156 | - | -
ACBIPGT: Adenosyl cobinamide phosphate guanyltransferase | Adenosyl cobinamide phosphate + GTP + H+ -> Adenosine-GDP-cobinamide + Diphosphate | cytoplasm | 2.7.1.156 | - | -
ADOCBLS: Adenosylcobalamin 5-phosphate synthase | Adenosine-GDP-cobinamide + N1-(alpha-D-ribosyl)-5,6-dimethylbenzimidazole -> Adenosylcobalamin + GMP + H+ | cytoplasm | 3.1.3.73 | - | -
RZ5PP: alpha-ribazole 5-phosphate phosphatase | N1-(5-Phospho-alpha-D-ribosyl)-5,6-dimethylbenzimidazole + H2O -> phosphate + N1-(alpha-D-ribosyl)-5,6-dimethylbenzimidazole | cytoplasm | 3.1.3.- | - | -